# Terpenoid backbone biosynthesis - Acetobacterium woodii
KEGG pathway awo00900
Organism: Acetobacterium woodii (Prokaryotes > Bacteria > Clostridia > Acetobacterium)
Derived from the reference map by orthology, which does not show that the pathway is active here.
Class: Metabolism > Metabolism of terpenoids and polyketides

Terpenoids, also known as isoprenoids, are a large class of natural products consisting of isoprene (C5) units. There are two biosynthetic pathways, the mevalonate pathway and the non-mevalonate pathway or the MEP/DOXP pathway, for the terpenoid building blocks: isopentenyl diphosphate (IPP) and dimethylallyl diphosphate (DMAPP). The action of prenyltransferases then generates higher-order building blocks: geranyl diphosphate (GPP), farsenyl diphosphate (FPP), and geranylgeranyl diphosphate (GGPP), which are the precursors of monoterpenoids (C10), sesquiterpenoids (C15), and diterpenoids (C20), respectively. Condensation of these building blocks gives rise to the precursors of sterols (C30) and carotenoids (C40). The MEP/DOXP pathway is absent in higher animals and fungi, but in green plants the MEP/DOXP and mevalonate pathways co-exist in separate cellular compartments. The MEP/DOXP pathway, operating in the plastids, is responsible for the formation of essential oil monoterpenes and linalyl acetate, some sesquiterpenes, diterpenes, and carotenoids and phytol. The mevalonate pathway, operating in the cytosol, gives rise to triterpenes, sterols, and most sesquiterpenes.

C5 isoprenoid biosynthesis, non-mevalonate pathway (module M00096, partly present):
1) D-Glyceraldehyde 3-phosphate + Pyruvate <=> 1-Deoxy-D-xylulose 5-phosphate. Reaction R05636. No gene is listed for this step.
2) 1-Deoxy-D-xylulose 5-phosphate => 2-C-Methyl-D-erythritol 4-phosphate. Reaction R05688. No gene is listed for this step.
3) 2-C-Methyl-D-erythritol 4-phosphate => 4-(Cytidine 5'-diphospho)-2-C-methyl-D-erythritol. 2-C-Methyl-D-erythritol 4-phosphate + CTP <=> 4-(Cytidine 5'-diphospho)-2-C-methyl-D-erythritol + Diphosphate (R05633, EC 2.7.7.60). Catalysed by 2-C-methyl-D-erythritol 4-phosphate cytidylyltransferase: ispD (Awo_c29630).
4) 4-(Cytidine 5'-diphospho)-2-C-methyl-D-erythritol => 2-Phospho-4-(cytidine 5'-diphospho)-2-C-methyl-D-erythritol. 4-(Cytidine 5'-diphospho)-2-C-methyl-D-erythritol + ATP <=> 2-Phospho-4-(cytidine 5'-diphospho)-2-C-methyl-D-erythritol + ADP (R05634, EC 2.7.1.148). Catalysed by 4-diphosphocytidyl-2-C-methyl-D-erythritol kinase: ispE (Awo_c28790).
5) 2-Phospho-4-(cytidine 5'-diphospho)-2-C-methyl-D-erythritol => 2-C-Methyl-D-erythritol 2,4-cyclodiphosphate. 2-Phospho-4-(cytidine 5'-diphospho)-2-C-methyl-D-erythritol <=> 2-C-Methyl-D-erythritol 2,4-cyclodiphosphate + CMP (R05637, EC 4.6.1.12). Catalysed by 2-C-methyl-D-erythritol 2,4-cyclodiphosphate synthase: ispF (Awo_c03680).
6) 2-C-Methyl-D-erythritol 2,4-cyclodiphosphate => 1-Hydroxy-2-methyl-2-butenyl 4-diphosphate. 2-C-Methyl-D-erythritol 2,4-cyclodiphosphate + 2 Reduced ferredoxin <=> 1-Hydroxy-2-methyl-2-butenyl 4-diphosphate + H2O + 2 Oxidized ferredoxin (R08689, EC 1.17.7.1). Catalysed by (E)-4-hydroxy-3-methylbut-2-enyl-diphosphate synthase: ispG (Awo_c25460). Alternatively: 1-Hydroxy-2-methyl-2-butenyl 4-diphosphate + H2O + Oxidized flavodoxin <=> 2-C-Methyl-D-erythritol 2,4-cyclodiphosphate + Reduced flavodoxin (R10859, EC 1.17.7.3). Catalysed by (E)-4-hydroxy-3-methylbut-2-enyl-diphosphate synthase: ispG.
7) 1-Hydroxy-2-methyl-2-butenyl 4-diphosphate => Isopentenyl diphosphate. 1-Hydroxy-2-methyl-2-butenyl 4-diphosphate + 2 Reduced ferredoxin + 2 H+ <=> Isopentenyl diphosphate + 2 Oxidized ferredoxin + H2O (R05884, EC 1.17.7.4). Catalysed by 4-hydroxy-3-methylbut-2-en-1-yl diphosphate reductase: ispH (Awo_c09760).
8) Isopentenyl diphosphate <=> Dimethylallyl diphosphate. Reaction R01123. No gene is listed for this step.

C10-C20 isoprenoid biosynthesis, bacteria (module M00364, partly present):
1) Dimethylallyl diphosphate + Isopentenyl diphosphate => Geranyl diphosphate. Dimethylallyl diphosphate + Isopentenyl diphosphate <=> Diphosphate + Geranyl diphosphate (R01658, EC 2.5.1.1). Catalysed by geranylgeranyl diphosphate synthase, type II: crtE (Awo_c13150).
2) Geranyl diphosphate + Isopentenyl diphosphate => trans,trans-Farnesyl diphosphate. Geranyl diphosphate + Isopentenyl diphosphate <=> Diphosphate + trans,trans-Farnesyl diphosphate (R02003, EC 2.5.1.10). Catalysed by geranylgeranyl diphosphate synthase, type II: crtE.
3) trans,trans-Farnesyl diphosphate + Isopentenyl diphosphate => Geranylgeranyl diphosphate. trans,trans-Farnesyl diphosphate + Isopentenyl diphosphate <=> Diphosphate + Geranylgeranyl diphosphate (R02061, EC 2.5.1.29). Catalysed by geranylgeranyl diphosphate synthase, type II: crtE.

Further reactions:
* 1-Hydroxy-2-methyl-2-butenyl 4-diphosphate => Dimethylallyl diphosphate. Dimethylallyl diphosphate + 2 Oxidized ferredoxin + H2O <=> 1-Hydroxy-2-methyl-2-butenyl 4-diphosphate + 2 Reduced ferredoxin + 2 H+ (R08210, EC 1.17.7.4). Catalysed by 4-hydroxy-3-methylbut-2-en-1-yl diphosphate reductase: ispH.
* trans,trans-Farnesyl diphosphate => di-trans,poly-cis-Undecaprenyl diphosphate. trans,trans-Farnesyl diphosphate + 8 Isopentenyl diphosphate <=> di-trans,poly-cis-Undecaprenyl diphosphate + 8 Diphosphate (R06447, EC 2.5.1.31). Catalysed by undecaprenyl diphosphate synthase: uppS (Awo_c25490).

Compounds on the reference map, across all species:
Pyruvate; Acetyl-CoA; D-Glyceraldehyde 3-phosphate; Isopentenyl diphosphate; Dimethylallyl diphosphate; Acetoacetyl-CoA; Geranyl diphosphate; Geranylgeranyl diphosphate; (S)-3-Hydroxy-3-methylglutaryl-CoA; (R)-Mevalonate; trans,trans-Farnesyl diphosphate; (R)-5-Phosphomevalonate; (2E,6E)-Farnesol; (R)-5-Diphosphomevalonate; all-trans-Hexaprenyl diphosphate; cis-1,4-Polyisoprene; 2-trans,6-trans-Farnesal; all-trans-Nonaprenyl diphosphate; all-trans-Octaprenyl diphosphate; all-trans-Heptaprenyl diphosphate; Protein C-terminal S-farnesyl-L-cysteine; di-trans,poly-cis-Undecaprenyl diphosphate; Protein C-terminal S-farnesyl-L-cysteine methyl ester; Phytyl diphosphate; ditrans,polycis-Polyprenyl diphosphate; Polyprenol; 2-C-Methyl-D-erythritol 4-phosphate; 4-(Cytidine 5'-diphospho)-2-C-methyl-D-erythritol; 2-Phospho-4-(cytidine 5'-diphospho)-2-C-methyl-D-erythritol; 1-Deoxy-D-xylulose 5-phosphate; 2-C-Methyl-D-erythritol 2,4-cyclodiphosphate; 1-Hydroxy-2-methyl-2-butenyl 4-diphosphate; Isoprene; 2-cis,6-trans-Farnesyl diphosphate; all-trans-Decaprenyl diphosphate; trans,octacis-Decaprenyl diphosphate; Farnesylcysteine; 2-cis,6-cis-Farnesyl diphosphate; tritrans,heptacis-Undecaprenyl diphosphate; trans,polycis-Polyprenyl diphosphate; S-Farnesyl protein; trans,trans-Farnesyl phosphate; Isopentenyl phosphate; (R)-Mevalonate 3-phosphate; (R)-Mevalonate 3,5-bisphosphate; trans-Anhydromevalonate 5-phosphate

Related pathways:
* Glycolysis / Gluconeogenesis; Ubiquinone and other terpenoid-quinone biosynthesis; Cysteine and methionine metabolism
